Pyridoxine 5'-phosphate biosynthesis in Lebetimonas natsushimae

Class: Cofactor biosynthesis. Proteins placed by automatic annotation (unreviewed entries).

Sub-pathway: pyridoxine 5'-phosphate from D-erythrose 4-phosphate
Step 4 of 5: 4-hydroxythreonine-4-phosphate dehydrogenase (EC 1.1.1.262). Genes: pdxA (LNAT_P0631, A0A292YD09)
  4-(phosphooxy)-L-threonine + NAD(+) = 3-amino-2-oxopropyl phosphate + CO2 + NADH [RHEA:32275]
Step 5 of 5: pyridoxine 5'-phosphate synthase (EC 2.6.99.2). Genes: pdxJ (LNAT_P1325, A0A292YDM1)
  3-amino-2-oxopropyl phosphate + 1-deoxy-D-xylulose 5-phosphate = pyridoxine 5'-phosphate + phosphate + 2 H2O + H(+) [RHEA:15265]
